AGORA2 Selenomonas ruminantium AC2024: Valine, leucine, and isoleucine metabolism
Organism: Selenomonas ruminantium AC2024
21 reactions and 11 genes.

- (R)-2,3-Dihydroxy-3-methylpentanoate + NADP+ <-> (R)-3-Hydroxy-3-methyl-2-oxopentanoate + H+ + NADPH in the cytosol. (R)-2,3-Dihydroxy-3-methylpentanoate:NADP+ oxidoreductase (EC 1.1.1.86), encoded by g.242786.CDS.1842 or g.242786.CDS.1842. MetaNetX MNXR83171.
- (S)-2-Aceto-2-hydroxybutanoate <-> (R)-3-Hydroxy-3-methyl-2-oxopentanoate in the cytosol. (S)-2-Aceto-2-hydroxybutanoate isomerase (EC 1.1.1.86, 5.4.99.3), encoded by g.242786.CDS.1842 or g.242786.CDS.1842. MetaNetX MNXR76597.
- (R)-2,3-Dihydroxy-3-methylbutanoate -> 3-methyl-2-oxobutanoate + H2O in the cytosol. dihydroxy-acid dehydratase (2,3-dihydroxy-3-methylbutanoate) (EC 4.2.1.9), encoded by g.242786.CDS.1207. MetaNetX MNXR68691.
- 3-Carboxy-3-hydroxy-4-methylpentanoate + CoA + H+ <-> 3-methyl-2-oxobutanoate + Acetyl-CoA + H2O in the cytosol. 3-methyl-2-oxobutanoate synthase (EC 2.3.3.13, 4.1.3.12), encoded by g.242786.CDS.1086. MetaNetX MNXR3135.
- 2-Oxoglutarate + L-valine <-> 3-methyl-2-oxobutanoate + L-glutamate in the cytosol. Valine Transaminase (EC 2.6.1.42, 2.6.1.6), encoded by g.242786.CDS.1526. KEGG R01214; MetaNetX MNXR96230.
- 2-Oxoglutarate + L-isoleucine <-> 3-methyl-2-oxopentanoate + L-glutamate in the cytosol. Isoleucine Transaminase (EC 2.6.1.42), encoded by g.242786.CDS.1526. Rhea 24804; KEGG R02199; MetaNetX MNXR96228.
- 3-methyl-2-oxopentanoate + CoA + NAD+ -> 2-methylbutanoyl-CoA(4-) + CO2 + NADH in the cytosol. 2-oxoisovalerate dehydrogenase (acylating; 3-methyl-2-oxopentanoate) (EC 1.2.1.25), no gene assigned. MetaNetX MNXR79602.
- 2-Oxoglutarate + L-leucine <-> 4-methyl-2-oxopentanoate + L-glutamate in the cytosol. Leucine Transaminase (EC 2.6.1.42, 2.6.1.6, 2.6.1.67), encoded by g.242786.CDS.1526. Rhea 18324; KEGG R01090; MetaNetX MNXR96229.
- 4-methyl-2-oxopentanoate + CoA + NAD+ <-> CO2 + Isovaleryl-CoA + NADH in the cytosol. 2-oxoisovalerate dehydrogenase (acylating; 4-methyl-2-oxopentaoate) (EC 1.2.1.25), no gene assigned. MetaNetX MNXR3955.
- (R)-2,3-Dihydroxy-3-methylpentanoate -> 3-methyl-2-oxopentanoate + H2O in the cytosol. Dihydroxy-acid dehydratase (2,3-dihydroxy-3-methylpentanoate) (EC 4.2.1.9), encoded by g.242786.CDS.1207. MetaNetX MNXR79704.
- 3-Carboxy-2-hydroxy-4-methylpentanoate + NAD+ <-> 3-Carboxy-4-methyl-2-oxopentanoate + H+ + NADH in the cytosol. 3-isopropylmalate dehydrogenase (EC 1.1.1.85), encoded by g.242786.CDS.1812 or g.242786.CDS.1812. MetaNetX MNXR3132.
- 3-Carboxy-4-methyl-2-oxopentanoate + H+ -> 4-methyl-2-oxopentanoate + CO2 in the cytosol. 2-Oxo-4-methyl-3-carboxypentanoate decarboxylation (EC 1.1.1.85), encoded by g.242786.CDS.1812. MetaNetX MNXR3962.
- 3-Carboxy-2-hydroxy-4-methylpentanoate <-> 2-Isopropylmaleate + H2O in the cytosol. 3-isopropylmalate dehydratase (EC 4.2.1.33), encoded by g.242786.CDS.1150 or g.242786.CDS.1559 or (g.242786.CDS.1150 and g.242786.CDS.1559). MetaNetX MNXR3134.
- 2-Isopropylmaleate + H2O <-> 3-Carboxy-3-hydroxy-4-methylpentanoate in the cytosol. 2-isopropylmalate hydratase (EC 4.2.1.33), encoded by g.242786.CDS.1150 or g.242786.CDS.1559 or (g.242786.CDS.1150 and g.242786.CDS.1559). MetaNetX MNXR3133.
- (R)-2,3-Dihydroxy-3-methylbutanoate + NADP+ <-> (S)-2-Acetolactate + H+ + NADPH in the cytosol. ketol-acid reductoisomerase (2,3-dihydroxy-3-methylbutanoate) (EC 1.1.1.86), encoded by g.242786.CDS.1842 or g.242786.CDS.1842. MetaNetX MNXR69294.
- (S)-2-Acetolactate + Thiamine diphosphate <-> Hydroxy ethyl Thiamin diphosphate + Pyruvate in the cytosol. 2-Acetolactate pyruvate-lyase (carboxylating) (EC 2.2.1.6), encoded by (g.242786.CDS.1401 or g.242786.CDS.494) and (g.242786.CDS.399 or g.242786.CDS.1307). MetaNetX MNXR70454.
- 2-Oxobutanoate + Hydroxy ethyl Thiamin diphosphate <-> (S)-2-Aceto-2-hydroxybutanoate + Thiamine diphosphate in the cytosol. (S)-2-Aceto-2-hydroxybutanoate pyruvate-lyase (carboxylating) (EC 2.2.1.6), encoded by (g.242786.CDS.1307 or g.242786.CDS.399) and (g.242786.CDS.494 or g.242786.CDS.1401). MetaNetX MNXR79679.
- H+ + Pyruvate + Thiamine diphosphate -> CO2 + Hydroxy ethyl Thiamin diphosphate in the cytosol. pyruvatethiamin diphosphate acetaldehydetransferase (EC 2.2.1.6), encoded by (g.242786.CDS.494 or g.242786.CDS.1401) and (g.242786.CDS.1307 or g.242786.CDS.399). MetaNetX MNXR73600.
- (S)-2-Acetolactate <-> 2-Oxo-3-hydroxyisovalerate in the cytosol. (S)-2-Acetolactate isomerase (EC 5.4.99.3, 1.1.1.86), encoded by g.242786.CDS.1842. MetaNetX MNXR74397.
- (R)-2,3-Dihydroxy-3-methylbutanoate + NADP+ <-> 2-Oxo-3-hydroxyisovalerate + H+ + NADPH in the cytosol. ketol-acid reductoisomerase (2,3-dihydroxy-3-methylbutanoate) (EC 1.1.1.86), encoded by g.242786.CDS.1842 or g.242786.CDS.1842. MetaNetX MNXR74267.
- H+ + (S)-methylmalonyl-CoA(5-) -> CO2 + Propanoyl-CoA in the cytosol. Methylmalonyl Coenzyme A Decarboxylase (EC 4.1.1.9), no gene assigned. MetaNetX MNXR74464.

Genes: g.242786.CDS.1842, g.242786.CDS.1086, g.242786.CDS.1307, g.242786.CDS.399, g.242786.CDS.494, g.242786.CDS.1401, g.242786.CDS.1207, g.242786.CDS.1526, g.242786.CDS.1812, g.242786.CDS.1150, g.242786.CDS.1559